Organism: Cohaesibacter marisflavi. Proteins placed by automatic annotation (unreviewed entries).

Sub-pathway: GMP from XMP (L-Gln route)
Step 1 of 1: GMP synthase (glutamine-hydrolyzing) (EC 6.3.5.2). Genes: guaA (SAMN04488056_104284, A0A1I5FZV1)
  XMP + L-glutamine + ATP + H2O = GMP + L-glutamate + AMP + diphosphate + 2 H(+) [RHEA:11680]

Pathway: GMP biosynthesis (purine metabolism) in Cohaesibacter marisflavi.
